Pathway: Carbon fixation pathways in prokaryotes - Cyanobacterium aponinum
KEGG pathway can00720
Organism: Cyanobacterium aponinum (Prokaryotes > Bacteria > Cyanobacteriota > Cyanobacterium)
Derived from the reference map by orthology, which does not show that the pathway is active here.
Class: Metabolism > Energy metabolism

Reductive citrate cycle (Arnon-Buchanan cycle) (module M00173, partly present):
1. Acetyl-CoA => Pyruvate. Reaction R01196 or R10866. No gene is listed for this step.
2. Pyruvate => Phosphoenolpyruvate. ATP + Pyruvate + H2O <=> AMP + Phosphoenolpyruvate + Orthophosphate (R00199, EC 2.7.9.2). Catalysed by pyruvate, water dikinase: Cyan10605_2439, Cyan10605_3245.
3. Phosphoenolpyruvate => Oxaloacetate. Orthophosphate + Oxaloacetate <=> H2O + Phosphoenolpyruvate + CO2 (R00345, EC 4.1.1.31). Catalysed by phosphoenolpyruvate carboxylase: Cyan10605_2593.
4. Oxaloacetate => (S)-Malate. Reaction R00342. No gene is listed for this step.
5. (S)-Malate <=> Fumarate. (S)-Malate <=> Fumarate + H2O (R01082, EC 4.2.1.2). Catalysed by fumarate hydratase, class II: Cyan10605_1183.
6. Fumarate <=> Succinate. Quinone + Succinate <=> Hydroquinone + Fumarate (R02164, EC 1.3.5.1). Catalysed by succinate dehydrogenase flavoprotein subunit: Cyan10605_2763; succinate dehydrogenase iron-sulfur subunit: Cyan10605_0761; succinate dehydrogenase cytochrome b subunit: Cyan10605_0341.
7. Succinate => Succinyl-CoA. ATP + Succinate + CoA <=> ADP + Orthophosphate + Succinyl-CoA (R00405, EC 6.2.1.5). Catalysed by succinyl-CoA synthetase alpha subunit: Cyan10605_0749; succinyl-CoA synthetase beta subunit: Cyan10605_1126.
8. Succinyl-CoA => 2-Oxoglutarate. Reaction R01197. No gene is listed for this step.
9. 2-Oxoglutarate => Isocitrate. Isocitrate + NADP+ <=> 2-Oxoglutarate + CO2 + NADPH + H+ (R00267, EC 1.1.1.42). Catalysed by isocitrate dehydrogenase: Cyan10605_1881.
10. Isocitrate => cis-Aconitate. Isocitrate <=> cis-Aconitate + H2O (R01900, EC 4.2.1.3). Catalysed by aconitate hydratase 2 / 2-methylisocitrate dehydratase: Cyan10605_1642.
11. cis-Aconitate => Citrate. Citrate <=> cis-Aconitate + H2O (R01325, EC 4.2.1.3). Catalysed by aconitate hydratase 2 / 2-methylisocitrate dehydratase: Cyan10605_1642.
12. Citrate => (3S)-Citryl-CoA. Reaction R01322. No gene is listed for this step.
13. (3S)-Citryl-CoA => Oxaloacetate + Acetyl-CoA. Reaction R00354. No gene is listed for this step.

Further reactions:
* Acetyl-CoA => Malonyl-CoA. ATP + Acetyl-CoA + HCO3- <=> ADP + Orthophosphate + Malonyl-CoA (R00742, EC 6.4.1.2). Catalysed by acetyl-CoA carboxylase, biotin carboxylase subunit: Cyan10605_2502; acetyl-CoA carboxylase carboxyl transferase subunit alpha: Cyan10605_0454; acetyl-CoA carboxylase carboxyl transferase subunit beta: Cyan10605_1842; acetyl-CoA carboxylase biotin carboxyl carrier protein: Cyan10605_2579.
* 10-Formyltetrahydrofolate => 5,10-Methenyltetrahydrofolate. 5,10-Methenyltetrahydrofolate + H2O <=> 10-Formyltetrahydrofolate + H+ (R01655, EC 3.5.4.9). Catalysed by methylenetetrahydrofolate dehydrogenase (NADP+) / methenyltetrahydrofolate cyclohydrolase: Cyan10605_1232.
* 5,10-Methenyltetrahydrofolate => 5,10-Methylenetetrahydrofolate. 5,10-Methylenetetrahydrofolate + NADP+ <=> 5,10-Methenyltetrahydrofolate + NADPH (R01220, EC 1.5.1.5). Catalysed by methylenetetrahydrofolate dehydrogenase (NADP+) / methenyltetrahydrofolate cyclohydrolase: Cyan10605_1232.
* 5,10-Methylenetetrahydrofolate => 5-Methyltetrahydrofolate. 5-Methyltetrahydrofolate + NAD+ <=> 5,10-Methylenetetrahydrofolate + NADH + H+ (R07168, EC 1.5.1.54). Catalysed by methylenetetrahydrofolate reductase (NADH): Cyan10605_0138.
* Acetyl phosphate <=> Acetate. ATP + Acetate <=> ADP + Acetyl phosphate (R00315, EC 2.7.2.1). Catalysed by acetate kinase: Cyan10605_1703.
* Acetate => Acetyl-CoA. ATP + Acetate + CoA <=> AMP + Diphosphate + Acetyl-CoA (R00235, EC 6.2.1.1). Catalysed by acetyl-CoA synthetase: Cyan10605_1601.
